Osmoregulated periplasmic glucan (OPG) biosynthesis in Panacagrimonas perspica

Class: Glycan metabolism. Proteins placed by automatic annotation (unreviewed entries).

Other members. Genes: opgD (DFR24_4427, A0A4R7NSY3), opgG (DFR24_4654, A0A4V3F5H6), opgH (DFR24_4653, A0A4V3URZ6)
